DCAR_011209 targets
Daucus carota, PlantRegMap

Method: promoter scan with the factor's binding motif, no further support

Genes with the motif in their promoter (256):
DCAR_008964, DCAR_031138, DCAR_001518, DCAR_028435, DCAR_026227, DCAR_007477, DCAR_006049, DCAR_025517, DCAR_016045, DCAR_029808, DCAR_023106, DCAR_001318, DCAR_031177, DCAR_004938, DCAR_008905, DCAR_025459, DCAR_018127, DCAR_009392, DCAR_003344, DCAR_030479, DCAR_015742, DCAR_031479, DCAR_015760, DCAR_012696, DCAR_007656,
DCAR_024563, DCAR_029618, DCAR_020520, DCAR_004264, DCAR_002338, DCAR_018908, DCAR_021777, DCAR_003072, DCAR_032083, DCAR_002635, DCAR_016095, DCAR_026577, DCAR_009776, DCAR_000986, DCAR_025329, DCAR_018990, DCAR_030377, DCAR_022385, DCAR_013181, DCAR_026629, DCAR_017648, DCAR_030509, DCAR_014716, DCAR_017976, DCAR_019666,
DCAR_023404, DCAR_013145, DCAR_015647, DCAR_006622, DCAR_023323, DCAR_028053, DCAR_018803, DCAR_018077, DCAR_002466, DCAR_016365, DCAR_008224, DCAR_018619, DCAR_024690, DCAR_020393, DCAR_020052, DCAR_026865, DCAR_012114, DCAR_006669, DCAR_030803, DCAR_026903, DCAR_021679, DCAR_020843, DCAR_007824, DCAR_013114, DCAR_025507,
DCAR_023758, DCAR_030157, DCAR_015663, DCAR_017324, DCAR_018732, DCAR_022086, DCAR_029169, DCAR_011530, DCAR_027584, DCAR_030879, DCAR_006022, DCAR_015094, DCAR_013219, DCAR_012714, DCAR_008410, DCAR_009706, DCAR_019657, DCAR_022920, DCAR_003004, DCAR_003903, DCAR_008899, DCAR_010023, DCAR_014659, DCAR_031100, DCAR_021686,
DCAR_005082, DCAR_013120, DCAR_018286, DCAR_028734, DCAR_023694, DCAR_014666, DCAR_019496, DCAR_030216, DCAR_026114, DCAR_026498, DCAR_009365, DCAR_014143, DCAR_023943, DCAR_002571, DCAR_026186, DCAR_005988, DCAR_010476, DCAR_017536, DCAR_012166, DCAR_020492, DCAR_022073, DCAR_026108, DCAR_001510, DCAR_026461, DCAR_019398,
DCAR_023864, DCAR_006417, DCAR_021870, DCAR_023744, DCAR_002688, DCAR_013842, DCAR_031388, DCAR_029429, DCAR_024234, DCAR_023480, DCAR_031882, DCAR_029591, DCAR_013786, DCAR_015268, DCAR_014374, DCAR_015043, DCAR_024263, DCAR_018776, DCAR_017046, DCAR_019822, DCAR_005468, DCAR_026224, DCAR_028268, DCAR_020055, DCAR_013808,
DCAR_022935, DCAR_019019, DCAR_012151, DCAR_010322, DCAR_015122, DCAR_006858, DCAR_029943, DCAR_013806, DCAR_027094, DCAR_020823, DCAR_018778, DCAR_010046, DCAR_003293, DCAR_019445, DCAR_017965, DCAR_031417, DCAR_021544, DCAR_009822, DCAR_028469, DCAR_016500, DCAR_008085, DCAR_012836, DCAR_031062, DCAR_012942, DCAR_030987,
DCAR_016209, DCAR_007925, DCAR_028882, DCAR_010058, DCAR_026825, DCAR_004935, DCAR_013621, DCAR_003492, DCAR_019809, DCAR_029321, DCAR_006695, DCAR_002990, DCAR_023568, DCAR_012471, DCAR_002291, DCAR_030416, DCAR_021588, DCAR_020544, DCAR_025188, DCAR_032536, DCAR_018053, DCAR_018172, DCAR_015734, DCAR_017273, DCAR_023695,
DCAR_010955, DCAR_004937, DCAR_023742, DCAR_011760, DCAR_001797, DCAR_011703, DCAR_019687, DCAR_031567, DCAR_014026, DCAR_028146, DCAR_012677, DCAR_021699, DCAR_026382, DCAR_001942, DCAR_001778, DCAR_003387, DCAR_023326, DCAR_031556, DCAR_001435, DCAR_020688, DCAR_002522, DCAR_008211, DCAR_017243, DCAR_029113, DCAR_016658,
DCAR_016112, DCAR_025861, DCAR_006293, DCAR_028381, DCAR_009621, DCAR_005482, DCAR_016173, DCAR_009335, DCAR_026497, DCAR_001519, DCAR_004936, DCAR_000723, DCAR_000896, DCAR_016223, DCAR_015825, DCAR_026291, DCAR_030470, DCAR_018423, DCAR_007183, DCAR_028076, DCAR_014473, DCAR_006270, DCAR_020525, DCAR_032360, DCAR_012645,
DCAR_010408, DCAR_021480, DCAR_024312, DCAR_020921, DCAR_015140, DCAR_005170
